L-cysteine biosynthesis in Ruminococcus callidus ATCC 27760

Class: Amino-acid biosynthesis. Proteins placed by automatic annotation (unreviewed entries).

Sub-pathway: L-cysteine from L-serine
Step 1 of 2: serine O-acetyltransferase (EC 2.3.1.30). Genes: RUMCAL_02683 (U2KFW8)
  L-serine + acetyl-CoA = O-acetyl-L-serine + CoA [RHEA:24560]
Step 2 of 2: cysteine synthase (EC 2.5.1.47). Genes: RUMCAL_01829 (U2KRF8), RUMCAL_01887 (U2M646)
  O-acetyl-L-serine + hydrogen sulfide = L-cysteine + acetate [RHEA:14829]
